Dimethylallyl diphosphate biosynthesis in Bartonella koehlerae C-29

Class: Isoprenoid biosynthesis. Proteins placed by automatic annotation (unreviewed entries).

Sub-pathway: dimethylallyl diphosphate from (2E)-4-hydroxy-3-methylbutenyl diphosphate
Step 1 of 1: 4-hydroxy-3-methylbut-2-enyl diphosphate reductase (EC 1.17.7.4). Genes: ispH (O9A_00648, A0A067WEX0)
  isopentenyl diphosphate + 2 oxidized [2Fe-2S]-[ferredoxin] + H2O = (2E)-4-hydroxy-3-methylbut-2-enyl diphosphate + 2 reduced [2Fe-2S]-[ferredoxin] + 2 H(+) [RHEA:24488]
  dimethylallyl diphosphate + 2 oxidized [2Fe-2S]-[ferredoxin] + H2O = (2E)-4-hydroxy-3-methylbut-2-enyl diphosphate + 2 reduced [2Fe-2S]-[ferredoxin] + 2 H(+) [RHEA:24825]
